Chondroitin sulfate biosynthesis in Rhinoptilus africanus

Class: Glycan metabolism. Proteins placed by automatic annotation (unreviewed entries).

Member: protein xylosyltransferase (EC 2.4.2.26). Genes: Xylt1 (RHIAFR_R11570, A0A7L1ICB6), Xylt2 (RHIAFR_R12094, A0A7L1IIW6)
  L-seryl-[protein] + UDP-alpha-D-xylose = 3-O-(beta-D-xylosyl)-L-seryl-[protein] + UDP + H(+) [RHEA:50192]
